Isopentenyl diphosphate biosynthesis via mevalonate pathway in Actinomyces respiraculi

Class: Isoprenoid biosynthesis. Proteins placed by automatic annotation (unreviewed entries).

Other members. Genes: ID810_04835 (A0A7T0PWY3), mvk (ID810_04845, A0A7T0PY27)
